Organism: Glaucomycena venus. Proteins placed by automatic annotation (unreviewed entries).

Sub-pathway: L-valine from pyruvate
Step 1 of 4: acetolactate synthase (EC 2.2.1.6). Genes: MVEN_01808800 (A0A8H6XKA4), MVEN_00425000 (A0A8H6YUM0)
  2 pyruvate + H(+) = (2S)-2-acetolactate + CO2 [RHEA:25249]
Step 3 of 4: dihydroxy-acid dehydratase (EC 4.2.1.9). Genes: MVEN_00388200 (A0A8H6YUK8)
  (2R)-2,3-dihydroxy-3-methylbutanoate = 3-methyl-2-oxobutanoate + H2O [RHEA:24809]
  (2R,3R)-2,3-dihydroxy-3-methylpentanoate = (S)-3-methyl-2-oxopentanoate + H2O [RHEA:27694]

Not placed at a step:
Other members. Genes: MVEN_02473400 (A0A8H6WXA2), MVEN_00552000 (A0A8H7D4M3)

Pathway: L-valine biosynthesis (amino-acid biosynthesis) in Glaucomycena venus.
